Protein neddylation in Aspergillus fumigatus A1163

Class: Protein modification. Proteins placed by automatic annotation (unreviewed entries).

Other members. Genes: AFUB_029360 (B0XTN5), AFUB_076640 (B0Y8A3)
